Organism: Aegilops tauschii
Source: MapMan bin assignment (PLAZA 5.0)

Genes assigned to this bin (1):
- AET5Gv20384700

MapMan bin: Multi-process regulation > TOR (Target Of Rapamycin) signalling > TORC complex > regulatory component RAPTOR
Identifier: 27.10.1.2
Parent bin: Multi-process regulation > TOR (Target Of Rapamycin) signalling > TORC complex
